Gut microbiome atlas model msp_1855: Aminoacyl-tRNA biosynthesis
Organism: unclassified Clostridiales 2 (metagenomic species pangenome msp_1855)
16 reactions.
The model file names no subsystems; reactions are grouped by the subsystem or pathway that their identifiers have in BiGG, VMH, KEGG or MetaCyc, so a group may be only a fragment of its pathway.

1. L-Tyrosine:tRNA(Tyr) ligase (AMP-forming) (rxn06280), EC 6.1.1.1
   ATP + H+ + L-Tyrosine + tRNA(Tyr) => PPi + AMP + L-Tyrosyl-tRNA(Tyr)  (cytosol)

2. L-Alanine:tRNA(Ala) ligase (AMP-forming) (rxn06300), EC 6.1.1.7
   ATP + L-Alanine + H+ + tRNA(Ala) => PPi + AMP + L-Alanyl-tRNA  (cytosol)

3. L-Arginine:tRNA(Arg) ligase (AMP-forming) (rxn06432), EC 6.1.1.19
   ATP + L-Arginine + H+ + tRNA(Arg) => PPi + AMP + L-Arginyl-tRNA  (cytosol)

4. L-Asparagine:tRNA(Asn) ligase (AMP-forming) (rxn06434), EC 6.1.1.22
   ATP + H+ + L-Asparagine + tRNA(Asn) => PPi + AMP + Asn-tRNA(Asn)  (cytosol)

5. L-Cysteine:tRNA(Cys) ligase (AMP-forming) (rxn06435), EC 6.1.1.16
   ATP + H+ + L-Cysteine + tRNA(Cys) => PPi + AMP + L-Cysteinyl-tRNA(Cys)  (cytosol)

6. Glycine:tRNA(Gly) ligase (AMP-forming) (rxn06438), EC 6.1.1.14
   ATP + Glycine + H+ + tRNA(Gly) => PPi + AMP + Glycyl-tRNA(Gly)  (cytosol)

7. L-Histidine:tRNA(His) ligase (AMP-forming) (rxn06439), EC 6.1.1.21
   ATP + H+ + L-Histidine + tRNA(His) => PPi + AMP + L-Histidyl-tRNA(His)  (cytosol)

8. L-Isoleucine:tRNA(Ile) ligase (AMP-forming) (rxn06440), EC 6.1.1.5
   ATP + H+ + L-Isoleucine + tRNA(Ile) => PPi + AMP + L-Isoleucyl-tRNA(Ile)  (cytosol)

9. L-Leucine:tRNA(Leu) ligase (AMP-forming) (rxn06441), EC 6.1.1.4
   ATP + H+ + L-Leucine + tRNA(Leu) => PPi + AMP + L-Leucyl-tRNA  (cytosol)

10. L-Methionine:tRNAMet ligase (AMP-forming) (rxn06443), EC 6.1.1.10
   ATP + L-Methionine + H+ + tRNA(Met) => PPi + AMP + L-Methionyl-tRNA  (cytosol)

11. L-Phenylalanine:tRNA(Ala) ligase (AMP-forming) (rxn06444), EC 6.1.1.20
   ATP + L-Phenylalanine + H+ + tRNA(Phe) => PPi + AMP + L-Phenylalanyl-tRNA(Phe)  (cytosol)

12. L-Proline:tRNA(Pro) ligase (AMP-forming) (rxn06445), EC 6.1.1.15
   ATP + H+ + L-Proline + tRNA(Pro) => PPi + AMP + L-Prolyl-tRNA(Pro)  (cytosol)

13. L-Serine:tRNA(Ser) ligase (AMP-forming) (rxn06446), EC 6.1.1.11
   ATP + L-Serine + tRNA(Ser) => PPi + AMP + L-Seryl-tRNA(Ser)  (cytosol)

14. L-Threonine:tRNA(Thr) ligase (AMP-forming) (rxn06447), EC 6.1.1.3
   ATP + L-Threonine + tRNA(Thr) => PPi + AMP + L-Threonyl-tRNA(Thr)  (cytosol)

15. L-Valine:tRNAVal ligase (AMP-forming) (rxn06449), EC 6.1.1.9
   ATP + H+ + L-Valine + tRNA(Val) => PPi + AMP + L-Valyl-tRNA(Val)  (cytosol)

16. L-Aspartate:tRNA(Asp) ligase (AMP-forming) (rxn06936), EC 6.1.1.12, 6.1.1.23
   ATP + L-Aspartate + H+ + tRNA(Asp) => PPi + AMP + L-Aspartyl-tRNA(Asp)  (cytosol)